# LOC104221938 targets

Organism: Nicotiana sylvestris
Source: PlantRegMap

Genes with the motif in their promoter (1362):
LOC104210083 LOC104210095 LOC104210141 LOC104210155 LOC104210177 LOC104210178 LOC104210204 LOC104210214 LOC104210247 LOC104210248 LOC104210261 LOC104210298 LOC104210363 LOC104210366 LOC104210404 LOC104210408 LOC104210472 LOC104210487 LOC104210505 LOC104210506 LOC104210523 LOC104210590 LOC104210605 LOC104210617 LOC104210631
LOC104210632 LOC104210639 LOC104210710 LOC104210714 LOC104210857 LOC104210879 LOC104210887 LOC104210943 LOC104210947 LOC104210982 LOC104211001 LOC104211038 LOC104211090 LOC104211126 LOC104211134 LOC104211164 LOC104211258 LOC104211277 LOC104211302 LOC104211308 LOC104211315 LOC104211361 LOC104211374 LOC104211387 LOC104211428
LOC104211485 LOC104211519 LOC104211589 LOC104211673 LOC104211696 LOC104211715 LOC104211770 LOC104211796 LOC104211805 LOC104211836 LOC104211908 LOC104211915 LOC104211935 LOC104211959 LOC104212007 LOC104212019 LOC104212032 LOC104212214 LOC104212246 LOC104212305 LOC104212315 LOC104212331 LOC104212392 LOC104212402 LOC104212431
LOC104212449 LOC104212476 LOC104212517 LOC104212518 LOC104212532 LOC104212541 LOC104212552 LOC104212556 LOC104212612 LOC104212668 LOC104212736 LOC104212761 LOC104212767 LOC104212805 LOC104212847 LOC104212927 LOC104212944 LOC104212975 LOC104213028 LOC104213031 LOC104213037 LOC104213133 LOC104213159 LOC104213182 LOC104213189
LOC104213191 LOC104213194 LOC104213210 LOC104213286 LOC104213356 LOC104213435 LOC104213504 LOC104213552 LOC104213567 LOC104213582 LOC104213606 LOC104213622 LOC104213633 LOC104213636 LOC104213659 LOC104213688 LOC104213697 LOC104213726 LOC104213731 LOC104213745 LOC104213749 LOC104213783 LOC104213794 LOC104213839 LOC104213895
LOC104213930 LOC104213970 LOC104213981 LOC104214013 LOC104214071 LOC104214113 LOC104214126 LOC104214128 LOC104214141 LOC104214160 LOC104214179 LOC104214201 LOC104214238 LOC104214249 LOC104214266 LOC104214282 LOC104214296 LOC104214368 LOC104214370 LOC104214396 LOC104214424 LOC104214425 LOC104214436 LOC104214458 LOC104214461
LOC104214462 LOC104214477 LOC104214523 LOC104214613 LOC104214632 LOC104214744 LOC104214760 LOC104214794 LOC104214801 LOC104214863 LOC104214881 LOC104214902 LOC104214951 LOC104215040 LOC104215059 LOC104215065 LOC104215068 LOC104215073 LOC104215122 LOC104215128 LOC104215141 LOC104215142 LOC104215157 LOC104215201 LOC104215218
LOC104215240 LOC104215252 LOC104215266 LOC104215303 LOC104215312 LOC104215319 LOC104215327 LOC104215341 LOC104215359 LOC104215474 LOC104215511 LOC104215515 LOC104215578 LOC104215631 LOC104215679 LOC104215789 LOC104215828 LOC104215841 LOC104215867 LOC104215876 LOC104215878 LOC104215958 LOC104215963 LOC104216001 LOC104216026
LOC104216035 LOC104216036 LOC104216052 LOC104216154 LOC104216190 LOC104216202 LOC104216213 LOC104216241 LOC104216249 LOC104216254 LOC104216337 LOC104216363 LOC104216415 LOC104216416 LOC104216451 LOC104216488 LOC104216502 LOC104216560 LOC104216643 LOC104216698 LOC104216751 LOC104216782 LOC104216802 LOC104216865 LOC104216878
LOC104216942 LOC104217030 LOC104217072 LOC104217096 LOC104217105 LOC104217145 LOC104217159 LOC104217186 LOC104217201 LOC104217225 LOC104217229 LOC104217311 LOC104217328 LOC104217385 LOC104217435 LOC104217438 LOC104217489 LOC104217511 LOC104217517 LOC104217548 LOC104217556 LOC104217702 LOC104217712 LOC104217727 LOC104217755
LOC104217785 LOC104217843 LOC104217872 LOC104217881 LOC104217933 LOC104217996 LOC104218009 LOC104218037 LOC104218039 LOC104218083 LOC104218224 LOC104218225 LOC104218266 LOC104218287 LOC104218335 LOC104218360 LOC104218426 LOC104218486 LOC104218496 LOC104218542 LOC104218557 LOC104218578 LOC104218677 LOC104218692 LOC104218742
LOC104218744 LOC104218748 LOC104218846 LOC104218889 LOC104218895 LOC104218941 LOC104219034 LOC104219036 LOC104219076 LOC104219087 LOC104219127 LOC104219133 LOC104219167 LOC104219234 LOC104219277 LOC104219288 LOC104219290 LOC104219318 LOC104219324 LOC104219331 LOC104219355 LOC104219498 LOC104219513 LOC104219517 LOC104219538
LOC104219609 LOC104219638 LOC104219659 LOC104219741 LOC104219768 LOC104219770 LOC104219811 LOC104219820 LOC104219851 LOC104219913 LOC104219923 LOC104219927 LOC104219933 LOC104220016 LOC104220044 LOC104220054 LOC104220056 LOC104220068 LOC104220110 LOC104220186 LOC104220214 LOC104220235 LOC104220240 LOC104220300 LOC104220313
LOC104220336 LOC104220340 LOC104220419 LOC104220447 LOC104220476 LOC104220485 LOC104220495 LOC104220509 LOC104220560 LOC104220579 LOC104220625 LOC104220634 LOC104220669 LOC104220693 LOC104220719 LOC104220732 LOC104220737 LOC104220757 LOC104220768 LOC104220814 LOC104220852 LOC104220866 LOC104220884 LOC104220942 LOC104220946
LOC104220960 LOC104221064 LOC104221076 LOC104221114 LOC104221124 LOC104221129 LOC104221177 LOC104221230 LOC104221299 LOC104221332 LOC104221365 LOC104221389 LOC104221428 LOC104221462 LOC104221501 LOC104221561 LOC104221566 LOC104221574 LOC104221578 LOC104221644 LOC104221670 LOC104221686 LOC104221804 LOC104221807 LOC104221836
LOC104221848 LOC104221853 LOC104221893 LOC104221932 LOC104221941 LOC104221994 LOC104222025 LOC104222030 LOC104222036 LOC104222037 LOC104222069 LOC104222072 LOC104222099 LOC104222116 LOC104222118 LOC104222146 LOC104222188 LOC104222293 LOC104222299 LOC104222319 LOC104222363 LOC104222374 LOC104222376 LOC104222381 LOC104222540
LOC104222616 LOC104222711 LOC104222724 LOC104222767 LOC104222809 LOC104222841 LOC104222871 LOC104222872 LOC104222891 LOC104222902 LOC104222993 LOC104222999 LOC104223053 LOC104223057 LOC104223152 LOC104223157 LOC104223186 LOC104223194 LOC104223255 LOC104223294 LOC104223299 LOC104223306 LOC104223332 LOC104223375 LOC104223383
LOC104223492 LOC104223497 LOC104223501 LOC104223510 LOC104223537 LOC104223557 LOC104223566 LOC104223567 LOC104223570 LOC104223620 LOC104223630 LOC104223683 LOC104223750 LOC104223751 LOC104223756 LOC104223818 LOC104223831 LOC104223893 LOC104223900 LOC104223906 LOC104223911 LOC104223940 LOC104223944 LOC104223964 LOC104223980
LOC104223995 LOC104224048 LOC104224064 LOC104224081 LOC104224127 LOC104224147 LOC104224182 LOC104224205 LOC104224244 LOC104224313 LOC104224360 LOC104224372 LOC104224396 LOC104224400 LOC104224444 LOC104224490 LOC104224513 LOC104224528 LOC104224558 LOC104224572 LOC104224615 LOC104224624 LOC104224644 LOC104224750 LOC104224760
LOC104224773 LOC104224787 LOC104224805 LOC104224895 LOC104224901 LOC104224907 LOC104224939 LOC104224992 LOC104225011 LOC104225069 LOC104225089 LOC104225104 LOC104225116 LOC104225187 LOC104225216 LOC104225238 LOC104225296 LOC104225302 LOC104225303 LOC104225314 LOC104225358 LOC104225394 LOC104225417 LOC104225532 LOC104225578
LOC104225584 LOC104225606 LOC104225607 LOC104225704 LOC104225731 LOC104225746 LOC104225772 LOC104225786 LOC104225803 LOC104225873 LOC104225883 LOC104225896 LOC104225900 LOC104225907 LOC104225944 LOC104225945 LOC104225946 LOC104225980 LOC104225981 LOC104225988 LOC104226017 LOC104226128 LOC104226138 LOC104226165 LOC104226203
LOC104226250 LOC104226262 LOC104226326 LOC104226353 LOC104226396 LOC104226400 LOC104226404 LOC104226427 LOC104226475 LOC104226492 LOC104226531 LOC104226547 LOC104226610 LOC104226627 LOC104226637 LOC104226658 LOC104226686 LOC104226694 LOC104226700 LOC104226716 LOC104226722 LOC104226745 LOC104226768 LOC104226786 LOC104226792
LOC104226849 LOC104226850 LOC104226874 LOC104226887 LOC104226908 LOC104227011 LOC104227031 LOC104227035 LOC104227040 LOC104227081 LOC104227131 LOC104227133 LOC104227166 LOC104227167 LOC104227203 LOC104227244 LOC104227266 LOC104227339 LOC104227358 LOC104227362 LOC104227364 LOC104227390 LOC104227396 LOC104227397 LOC104227401
LOC104227411 LOC104227479 LOC104227514 LOC104227526 LOC104227648 LOC104227659 LOC104227666 LOC104227682 LOC104227691 LOC104227713 LOC104227900 LOC104227906 LOC104227915 LOC104227928 LOC104227931 LOC104227945 LOC104227970 LOC104227985 LOC104227993 LOC104228007 LOC104228064 LOC104228088 LOC104228090 LOC104228099 LOC104228111
LOC104228130 LOC104228145 LOC104228162 LOC104228187 LOC104228194 LOC104228254 LOC104228291 LOC104228294 LOC104228311 LOC104228361 LOC104228381 LOC104228421 LOC104228428 LOC104228471 LOC104228491 LOC104228577 LOC104228584 LOC104228594 LOC104228631 LOC104228641 LOC104228749 LOC104228758 LOC104228812 LOC104228942 LOC104229070
LOC104229078 LOC104229095 LOC104229106 LOC104229119 LOC104229142 LOC104229188 LOC104229203 LOC104229399 LOC104229422 LOC104229423 LOC104229427 LOC104229531 LOC104229549 LOC104229553 LOC104229568 LOC104229577 LOC104229602 LOC104229607 LOC104229705 LOC104229744 LOC104229752 LOC104229765 LOC104229807 LOC104229936 LOC104229939
LOC104229956 LOC104230008 LOC104230041 LOC104230082 LOC104230090 LOC104230155 LOC104230235 LOC104230251 LOC104230255 LOC104230277 LOC104230280 LOC104230300 LOC104230312 LOC104230341 LOC104230376 LOC104230408 LOC104230480 LOC104230487 LOC104230492 LOC104230540 LOC104230624 LOC104230677 LOC104230705 LOC104230732 LOC104230741
LOC104230756 LOC104230765 LOC104230826 LOC104230827 LOC104230829 LOC104230870 LOC104230874 LOC104230890 LOC104230895 LOC104230908 LOC104230938 LOC104230961 LOC104230975 LOC104230997 LOC104231007 LOC104231018 LOC104231047 LOC104231057 LOC104231069 LOC104231077 LOC104231096 LOC104231099 LOC104231136 LOC104231148 LOC104231149
LOC104231177 LOC104231204 LOC104231209 LOC104231317 LOC104231318 LOC104231372 LOC104231374 LOC104231410 LOC104231414 LOC104231427 LOC104231428 LOC104231441 LOC104231484 LOC104231485 LOC104231504 LOC104231565 LOC104231587 LOC104231596 LOC104231605 LOC104231607 LOC104231699 LOC104231762 LOC104231785 LOC104231845 LOC104231871
LOC104231877 LOC104231932 LOC104231972 LOC104231986 LOC104232020 LOC104232059 LOC104232065 LOC104232067 LOC104232068 LOC104232121 LOC104232131 LOC104232133 LOC104232209 LOC104232288 LOC104232293 LOC104232306 LOC104232353 LOC104232363 LOC104232365 LOC104232388 LOC104232438 LOC104232497 LOC104232514 LOC104232537 LOC104232549
LOC104232553 LOC104232641 LOC104232660 LOC104232747 LOC104232750 LOC104232792 LOC104232809 LOC104232827 LOC104232861 LOC104232911 LOC104232923 LOC104232958 LOC104233020 LOC104233124 LOC104233175 LOC104233188 LOC104233242 LOC104233244 LOC104233250 LOC104233251 LOC104233313 LOC104233356 LOC104233385 LOC104233407 LOC104233476
LOC104233497 LOC104233523 LOC104233570 LOC104233626 LOC104233632 LOC104233724 LOC104233751 LOC104233828 LOC104233860 LOC104233868 LOC104233888 LOC104233929 LOC104233980 LOC104233997 LOC104234002 LOC104234003 LOC104234036 LOC104234042 LOC104234074 LOC104234130 LOC104234172 LOC104234200 LOC104234287 LOC104234317 LOC104234324
LOC104234335 LOC104234365 LOC104234378 LOC104234391 LOC104234447 LOC104234454 LOC104234457 LOC104234468 LOC104234494 LOC104234507 LOC104234508 LOC104234580 LOC104234611 LOC104234638 LOC104234659 LOC104234681 LOC104234709 LOC104234751 LOC104234757 LOC104234793 LOC104234838 LOC104234932 LOC104234936 LOC104234973 LOC104235000
LOC104235009 LOC104235035 LOC104235051 LOC104235075 LOC104235080 LOC104235143 LOC104235200 LOC104235243 LOC104235265 LOC104235300 LOC104235302 LOC104235318 LOC104235345 LOC104235361 LOC104235362 LOC104235388 LOC104235531 LOC104235553 LOC104235596 LOC104235600 LOC104235613 LOC104235629 LOC104235661 LOC104235699 LOC104235705
LOC104235805 LOC104235806 LOC104235816 LOC104235823 LOC104235842 LOC104235853 LOC104235878 LOC104235907 LOC104235911 LOC104235975 LOC104235984 LOC104236014 LOC104236052 LOC104236068 LOC104236105 LOC104236143 LOC104236179 LOC104236195 LOC104236205 LOC104236219 LOC104236226 LOC104236236 LOC104236239 LOC104236245 LOC104236263
LOC104236298 LOC104236355 LOC104236368 LOC104236402 LOC104236419 LOC104236469 LOC104236498 LOC104236530 LOC104236560 LOC104236563 LOC104236565 LOC104236618 LOC104236622 LOC104236629 LOC104236633 LOC104236704 LOC104236708 LOC104236756 LOC104236816 LOC104236886 LOC104236937 LOC104236939 LOC104236990 LOC104237022 LOC104237038
LOC104237042 LOC104237072 LOC104237109 LOC104237141 LOC104237147 LOC104237165 LOC104237173 LOC104237206 LOC104237288 LOC104237290 LOC104237323 LOC104237343 LOC104237364 LOC104237472 LOC104237476 LOC104237495 LOC104237521 LOC104237541 LOC104237543 LOC104237606 LOC104237656 LOC104237747 LOC104237770 LOC104237788 LOC104237872
LOC104237903 LOC104237904 LOC104237916 LOC104237938 LOC104237957 LOC104237979 LOC104237984 LOC104238029 LOC104238036 LOC104238066 LOC104238097 LOC104238133 LOC104238150 LOC104238157 LOC104238227 LOC104238247 LOC104238281 LOC104238282 LOC104238305 LOC104238307 LOC104238335 LOC104238346 LOC104238386 LOC104238421 LOC104238430
LOC104238565 LOC104238636 LOC104238641 LOC104238659 LOC104238677 LOC104238685 LOC104238740 LOC104238752 LOC104238754 LOC104238761 LOC104238810 LOC104238822 LOC104239008 LOC104239027 LOC104239054 LOC104239069 LOC104239074 LOC104239077 LOC104239113 LOC104239134 LOC104239137 LOC104239193 LOC104239234 LOC104239271 LOC104239326
LOC104239348 LOC104239359 LOC104239397 LOC104239478 LOC104239491 LOC104239525 LOC104239542 LOC104239554 LOC104239622 LOC104239631 LOC104239632 LOC104239657 LOC104239671 LOC104239674 LOC104239718 LOC104239719 LOC104239748 LOC104239762 LOC104239789 LOC104239801 LOC104239813 LOC104239816 LOC104239868 LOC104239872 LOC104239879
LOC104239916 LOC104239937 LOC104239968 LOC104239971 LOC104240004 LOC104240009 LOC104240015 LOC104240018 LOC104240065 LOC104240117 LOC104240162 LOC104240178 LOC104240229 LOC104240241 LOC104240245 LOC104240246 LOC104240347 LOC104240566 LOC104240574 LOC104240614 LOC104240637 LOC104240666 LOC104240702 LOC104240725 LOC104240727
LOC104240736 LOC104240763 LOC104240765 LOC104240816 LOC104240841 LOC104240849 LOC104240850 LOC104240861 LOC104240900 LOC104240914 LOC104240953 LOC104240999 LOC104241003 LOC104241048 LOC104241108 LOC104241109 LOC104241115 LOC104241136 LOC104241193 LOC104241197 LOC104241207 LOC104241215 LOC104241234 LOC104241243 LOC104241261
LOC104241272 LOC104241307 LOC104241314 LOC104241315 LOC104241323 LOC104241358 LOC104241372 LOC104241404 LOC104241407 LOC104241431 LOC104241485 LOC104241585 LOC104241623 LOC104241692 LOC104241733 LOC104241758 LOC104241762 LOC104241778 LOC104241798 LOC104241808 LOC104241814 LOC104241825 LOC104241844 LOC104241885 LOC104241887
LOC104241931 LOC104241997 LOC104242015 LOC104242018 LOC104242037 LOC104242054 LOC104242064 LOC104242088 LOC104242101 LOC104242106 LOC104242120 LOC104242141 LOC104242169 LOC104242238 LOC104242314 LOC104242352 LOC104242393 LOC104242399 LOC104242522 LOC104242541 LOC104242605 LOC104242611 LOC104242619 LOC104242627 LOC104242641
LOC104242695 LOC104242708 LOC104242717 LOC104242719 LOC104242724 LOC104242745 LOC104242765 LOC104242817 LOC104242846 LOC104242858 LOC104242869 LOC104242894 LOC104243003 LOC104243015 LOC104243070 LOC104243077 LOC104243162 LOC104243169 LOC104243179 LOC104243224 LOC104243236 LOC104243292 LOC104243298 LOC104243304 LOC104243311
LOC104243344 LOC104243346 LOC104243348 LOC104243374 LOC104243389 LOC104243394 LOC104243434 LOC104243458 LOC104243485 LOC104243635 LOC104243637 LOC104243640 LOC104243669 LOC104243692 LOC104243697 LOC104243714 LOC104243730 LOC104243741 LOC104243752 LOC104243762 LOC104243773 LOC104243832 LOC104243852 LOC104243870 LOC104243874
LOC104243903 LOC104243965 LOC104243971 LOC104244023 LOC104244033 LOC104244043 LOC104244049 LOC104244081 LOC104244160 LOC104244164 LOC104244175 LOC104244266 LOC104244282 LOC104244295 LOC104244348 LOC104244450 LOC104244459 LOC104244469 LOC104244482 LOC104244512 LOC104244538 LOC104244542 LOC104244596 LOC104244636 LOC104244652
LOC104244707 LOC104244757 LOC104244793 LOC104244824 LOC104244857 LOC104244861 LOC104244880 LOC104244923 LOC104244932 LOC104245024 LOC104245121 LOC104245162 LOC104245215 LOC104245274 LOC104245347 LOC104245418 LOC104245438 LOC104245481 LOC104245510 LOC104245556 LOC104245610 LOC104245686 LOC104245712 LOC104245733 LOC104245790
LOC104245907 LOC104245928 LOC104245943 LOC104245955 LOC104245956 LOC104245960 LOC104245963 LOC104245989 LOC104246063 LOC104246082 LOC104246142 LOC104246143 LOC104246148 LOC104246152 LOC104246177 LOC104246400 LOC104246413 LOC104246424 LOC104246486 LOC104246499 LOC104246595 LOC104246600 LOC104246603 LOC104246604 LOC104246617
LOC104246628 LOC104246684 LOC104246719 LOC104246739 LOC104246753 LOC104246756 LOC104246784 LOC104246787 LOC104246813 LOC104246836 LOC104246862 LOC104246876 LOC104246902 LOC104246964 LOC104246984 LOC104247009 LOC104247066 LOC104247068 LOC104247075 LOC104247136 LOC104247138 LOC104247144 LOC104247153 LOC104247165 LOC104247181
LOC104247266 LOC104247364 LOC104247389 LOC104247401 LOC104247411 LOC104247447 LOC104247457 LOC104247475 LOC104247552 LOC104247651 LOC104247696 LOC104247699 LOC104247724 LOC104247728 LOC104247748 LOC104247769 LOC104247812 LOC104247817 LOC104247838 LOC104247866 LOC104247890 LOC104247897 LOC104247939 LOC104247974 LOC104248046
LOC104248047 LOC104248072 LOC104248118 LOC104248181 LOC104248196 LOC104248282 LOC104248296 LOC104248308 LOC104248309 LOC104248379 LOC104248398 LOC104248408 LOC104248451 LOC104248486 LOC104248501 LOC104248506 LOC104248578 LOC104248664 LOC104248671 LOC104248672 LOC104248674 LOC104248675 LOC104248730 LOC104248785 LOC104248809
LOC104248813 LOC104248837 LOC104248846 LOC104248870 LOC104248871 LOC104248872 LOC104248880 LOC104248947 LOC104248948 LOC104248983 LOC104249035 LOC104249065 LOC104249068 LOC104249077 LOC104249091 LOC104249132 LOC104249191 LOC104249196 LOC104249275 LOC104249338 LOC104249373 LOC104249450 LOC104249486 LOC104249498 LOC104249516
LOC104249518 LOC104249552 LOC104249558 LOC104249573 LOC104249598 LOC104249622 LOC104249677 LOC104249679 LOC104249726 LOC104249731 LOC104249761 LOC104249762 LOC104249819 LOC104249824 LOC104249868 LOC104249881 LOC104249959 LOC104249976 LOC104250016 LOC104250063 LOC104250064 LOC104250083 LOC104250087 LOC104250090 LOC104250094
LOC104250142 LOC104250160 LOC104250189 LOC104250202 TRNAA-AGC TRNAC-GCA TRNAE-CUC TRNAF-GAA TRNAR-CCU TRNAV-CAC TRNAV-UAC TRNAW-CCA
